L-arabinan degradation in Pestalotiopsis fici W106-1

Class: Glycan metabolism. Proteins placed by automatic annotation (unreviewed entries).

Other members. Genes: PFICI_14945 (W3WHE5), PFICI_14980 (W3WHH3), PFICI_14791 (W3WIU8), PFICI_11600 (W3WQU2), PFICI_10081 (W3WW26), PFICI_04356 (W3X8W4), PFICI_02974 (W3XG12), PFICI_00132 (W3XJV4)
